MapMan bin: Solute transport > carrier-mediated transport > MFS superfamily > SP family > hexose transporter (VGT)
Species: Oryza sativa ssp. indica
Database: MapMan bin assignment (PLAZA 5.0)
Identifier: 24.2.2.1.2
Parent bin: Solute transport > carrier-mediated transport > MFS superfamily > SP family

Genes assigned to this bin (2):
- OsR498G0307295800.01
- OsR498G1019256000.01
